2-deoxy-D-ribose 1-phosphate degradation in Mesomycoplasma flocculare ATCC 27399

Class: Carbohydrate degradation. Proteins placed by automatic annotation (unreviewed entries).

Sub-pathway: D-glyceraldehyde 3-phosphate and acetaldehyde from 2-deoxy-alpha-D-ribose 1-phosphate
Step 2 of 2: deoxyribose-phosphate aldolase (EC 4.1.2.4). Genes: deoC (MYF_00785, A0A0A8E7X3)
  2-deoxy-D-ribose 5-phosphate = D-glyceraldehyde 3-phosphate + acetaldehyde [RHEA:12821]
